EMBL GEMs Herbaspirillum seropedicae Z67: Cofactor and Prosthetic Group Biosynthesis
Organism: Herbaspirillum seropedicae Z67
148 reactions and 125 genes.
The model file names no subsystems; reactions are grouped by the subsystem or pathway that their identifiers have in BiGG, VMH, KEGG or MetaCyc, so a group may be only a fragment of its pathway.

- Chorismate + L-Glutamine → 4-amino-4-deoxychorismate + L-Glutamate in the cytosol. 4-amino-4-deoxychorismate synthase (EC 2.6.1.85), encoded by ACP92_RS07630.
- 4-amino-4-deoxychorismate → 4-Aminobenzoate + H+ + Pyruvate in the cytosol. 4-aminobenzoate synthase (EC 4.1.3.38), encoded by mltG or ACP92_RS07630.
- 4-Aminobenzoate + 6-hydroxymethyl-dihydropterin pyrophosphate → Dihydropteroate + Diphosphate in the cytosol. Dihydropteroate synthase (EC 2.5.1.15), encoded by folP.
- ATP + Dihydropteroate + L-Glutamate → ADP + 7,8-Dihydrofolate + H+ + Phosphate in the cytosol. Dihydrofolate synthase (EC 6.3.2.17), encoded by folC.
- 7,8-Dihydrofolate + H+ + Nicotinamide adenine dinucleotide phosphate - reduced ⇌ Nicotinamide adenine dinucleotide phosphate + 5,6,7,8-Tetrahydrofolate in the cytosol. Dihydrofolate reductase (EC 1.5.1.3), encoded by ACP92_RS17225.
- Glyceraldehyde 3-phosphate + H+ + Pyruvate → CO2 + 1-deoxy-D-xylulose 5-phosphate in the cytosol. 1-deoxy-D-xylulose 5-phosphate synthase (EC 2.2.1.7), encoded by dxs.
- 1-deoxy-D-xylulose 5-phosphate + H+ + Nicotinamide adenine dinucleotide phosphate - reduced → 2-C-methyl-D-erythritol 4-phosphate + Nicotinamide adenine dinucleotide phosphate in the cytosol. 1-deoxy-D-xylulose reductoisomerase (EC 1.1.1.267), encoded by ispC.
- 2-C-methyl-D-erythritol 4-phosphate + CTP + H+ → 4-(cytidine 5'-diphospho)-2-C-methyl-D-erythritol + Diphosphate in the cytosol. 2-C-methyl-D-erythritol 4-phosphate cytidylyltransferase (EC 2.7.7.60), encoded by ispD.
- 4-(cytidine 5'-diphospho)-2-C-methyl-D-erythritol + ATP → 2-phospho-4-(cytidine 5'-diphospho)-2-C-methyl-D-erythritol + ADP + H+ in the cytosol. 4-(cytidine 5'-diphospho)-2-C-methyl-D-erythritol kinase (EC 2.7.1.148), encoded by ispE.
- 2-phospho-4-(cytidine 5'-diphospho)-2-C-methyl-D-erythritol → 2-C-methyl-D-erythritol 2,4-cyclodiphosphate + CMP in the cytosol. 2-C-methyl-D-erythritol 2,4-cyclodiphosphate synthase (EC 4.6.1.12), encoded by ispF.
- 2-C-methyl-D-erythritol 2,4-cyclodiphosphate + Nicotinamide adenine dinucleotide - reduced → 1-hydroxy-2-methyl-2-(E)-butenyl 4-diphosphate + H2O + Nicotinamide adenine dinucleotide in the cytosol. 2C-methyl-D-erythritol 2,4 cyclodiphosphate dehydratase, encoded by ACP92_RS12550 or ispG.
- H+ + 1-hydroxy-2-methyl-2-(E)-butenyl 4-diphosphate + Nicotinamide adenine dinucleotide - reduced → Dimethylallyl diphosphate + H2O + Nicotinamide adenine dinucleotide in the cytosol. 1-hydroxy-2-methyl-2-(E)-butenyl 4-diphosphate reductase (dmpp) (EC 1.17.1.2), encoded by ispH or rpsA.
- Dimethylallyl diphosphate + Isopentenyl diphosphate → Geranyl diphosphate + Diphosphate in the cytosol. Dimethylallyltranstransferase (EC 2.5.1.1), encoded by ACP92_RS19080.
- Geranyl diphosphate + Isopentenyl diphosphate → Farnesyl diphosphate + Diphosphate in the cytosol. Geranyltranstransferase (EC 2.5.1.10), encoded by hpnD or ACP92_RS19080.
- Farnesyl diphosphate + H2O + Protoheme → Heme O + Diphosphate in the cytosol. Heme O synthase (EC 2.5.1.-), encoded by cyoE.
- Farnesyl diphosphate + 5 Isopentenyl diphosphate → All-trans-Octaprenyl diphosphate + 5 Diphosphate in the cytosol. Octaprenyl pyrophosphate synthase (EC 2.5.1.90), encoded by WP_041310017.1.
- 1,4-Dihydroxy-2-naphthoate + All-trans-Octaprenyl diphosphate → 2-Demethylmenaquinone 8 + CO2 + H+ + Diphosphate in the cytosol. 1,4-dihydroxy-2-naphthoate octaprenyltransferase, no gene assigned.
- 2-Demethylmenaquinone 8 + S-Adenosyl-L-methionine → S-Adenosyl-L-homocysteine + H+ + Menaquinone 8 in the cytosol. S-adenosylmethione:2-demethylmenaquinone methyltransferase, encoded by ACP92_RS05075 or rraA or ubiE.
- L-Aspartate + Menaquinone 8 → H+ + Iminoaspartate + Menaquinol 8 in the cytosol. L-aspartate oxidase, encoded by nadB.
- Dihydroxyacetone phosphate + Iminoaspartate → 2 H2O + Phosphate + Quinolinate in the cytosol. Quinolinate synthase (EC 2.5.1.72), encoded by nadA.
- 2 H+ + 5-Phospho-alpha-D-ribose 1-diphosphate + Quinolinate → CO2 + Nicotinate D-ribonucleotide + Diphosphate in the cytosol. Nicotinate-nucleotide diphosphorylase (carboxylating) (EC 2.4.2.19), encoded by nadC.
- 4-Hydroxybenzoate + All-trans-Octaprenyl diphosphate → 3-Octaprenyl-4-hydroxybenzoate + Diphosphate in the cytosol. Hydroxybenzoate octaprenyltransferase (EC 2.5.1.39), encoded by ubiA.
- 3-Octaprenyl-4-hydroxybenzoate + H+ → 2-Octaprenylphenol + CO2 in the cytosol. Octaprenyl-hydroxybenzoate decarboxylase (EC 4.1.1.98), encoded by ubiD or ACP92_RS19820 or (ubiD and ACP92_RS19820).
- 2-Octaprenylphenol + 0.5 O2 → 2-Octaprenyl-6-hydroxyphenol in the cytosol. 2-Octaprenylphenol hydroxylase, encoded by ubiB.
- Farnesyl diphosphate + 8 Isopentenyl diphosphate → 8 Diphosphate + Undecaprenyl diphosphate in the cytosol. Undecaprenyl diphosphate synthase (EC 2.5.1, 2.5.1.31, 2.5.1.), encoded by uppS.
- H+ + 1-hydroxy-2-methyl-2-(E)-butenyl 4-diphosphate + Nicotinamide adenine dinucleotide - reduced → H2O + Isopentenyl diphosphate + Nicotinamide adenine dinucleotide in the cytosol. 1-hydroxy-2-methyl-2-(E)-butenyl 4-diphosphate reductase (ipdp) (EC 1.17.1.2), encoded by ispH or rpsA.
- 1-deoxy-D-xylulose 5-phosphate + Nicotinamide adenine dinucleotide + O-Phospho-4-hydroxy-L-threonine → CO2 + H+ + 2 H2O + Nicotinamide adenine dinucleotide - reduced + Pyridoxine 5'-phosphate + Phosphate in the cytosol. Pyridoxine 5'-phosphate synthase, encoded by pdxA and pdxJ.
- O2 + Pyridoxine 5'-phosphate → Hydrogen peroxide + Pyridoxal 5'-phosphate in the cytosol. Pyridoxine 5'-phosphate oxidase (EC 1.4.3.5), encoded by pdxH or ACP92_RS11145.
- D-Alanine + Pyridoxal 5'-phosphate → Pyridoxamine 5'-phosphate + Pyruvate in the cytosol. D-alanine transaminase, encoded by glyA.
- H2O + Pyridoxamine 5'-phosphate → Phosphate + Pyridoxamine in the cytosol. Hypothetical enyme (EC 3.1.3.74), no gene assigned.
- H2O + O2 + Pyridoxamine 5'-phosphate → Hydrogen peroxide + Ammonium + Pyridoxal 5'-phosphate in the cytosol. Pyridoxamine 5'-phosphate oxidase (EC 1.4.3.5), encoded by pdxH or ACP92_RS11145.
- L-Alanine + Pyridoxal 5'-phosphate → Pyridoxamine 5'-phosphate + Pyruvate in the cytosol. Alanine transaminase, encoded by glyA.
- ATP + L-Cysteine + 1-deoxy-D-xylulose 5-phosphate + L-Tyrosine → 4-Methyl-5-(2-phosphoethyl)-thiazole + L-Alanine + AMP + CO2 + H+ + H2O + Diphosphate + 4-Hydroxy-benzyl alcohol in the cytosol. Thiazole phosphate synthesis, encoded by thiL.
- 2-Methyl-4-amino-5-hydroxymethylpyrimidine diphosphate + 4-Methyl-5-(2-phosphoethyl)-thiazole + H+ → Diphosphate + Thiamin monophosphate in the cytosol. Thiamine-phosphate diphosphorylase (EC 2.5.1.3), encoded by thiE.
- ATP + Thiamin monophosphate → ADP + Thiamine diphosphate in the cytosol. Thiamine-phosphate kinase (EC 2.7.4.16), encoded by thiL.
- H2O + Thiamine diphosphate → H+ + Phosphate + Thiamin monophosphate in the cytosol. Thiamin pyrophosphatase (EC 3.6.1.15), encoded by ACP92_RS03475.
- ATP + Dehydroglycine + 1-deoxy-D-xylulose 5-phosphate + H+ + IscS with bound sulfur + Nicotinamide adenine dinucleotide phosphate - reduced → 4-Methyl-5-(2-phosphoethyl)-thiazole + AMP + CO2 + 2 H2O + IscS sulfur acceptor protein + Nicotinamide adenine dinucleotide phosphate + Diphosphate in the cytosol. Thiazole phosphate synthesis, no gene assigned.
- L-Cysteine + IscS sulfur acceptor protein → L-Alanine + IscS with bound sulfur in the cytosol. ISC Cysteine desulfuration, encoded by ACP92_RS14305 or ACP92_RS15740.
- [2Fe-1S] desulfurated iron-sulfur cluster + IscS with bound sulfur + IscU scaffold protein → 4 H+ + IscS sulfur acceptor protein + IscU with bound [2Fe-2S] cluster in the cytosol. ISC [2Fe-2S] regeneration, encoded by iscU and ACP92_RS15740.
- Flavin adenine dinucleotide reduced + 2 Fe2+ + 2 IscS with bound sulfur + IscU with bound [2Fe-2S] cluster → Flavin adenine dinucleotide oxidized + 6 H+ + 2 IscS sulfur acceptor protein + IscU with two bound [2Fe-2S] clusters in the cytosol. ISC [2Fe-2S] Synthesis II, encoded by iscU and cyaY and ACP92_RS15740.
- Flavin adenine dinucleotide reduced + 2 H+ + IscU with two bound [2Fe-2S] clusters → Flavin adenine dinucleotide oxidized + IscU with bound [4Fe-4S] cluster in the cytosol. ISC [4Fe-4S] Reduction, encoded by iscU.
- 4 H+ + IscU with bound [4Fe-4S] cluster → [4Fe-4S] iron-sulfur cluster + IscU scaffold protein in the cytosol. ISC [4Fe-4S] Transfer, encoded by iscA and iscU.
- [4Fe-4S] iron-sulfur cluster + 2 S-Adenosyl-L-methionine + H+ + Nicotinamide adenine dinucleotide + Octanoate (protein bound) → [2Fe-2S] iron-sulfur cluster + 2 5'-Deoxyadenosine + 2 Fe2+ + Lipoate (protein bound) + 2 L-Methionine + Nicotinamide adenine dinucleotide - reduced in the cytosol. Lipoate synthase, encoded by lipA.
- [2Fe-2S] iron-sulfur cluster + S-Adenosyl-L-methionine + Dethiobiotin → [2Fe-1S] desulfurated iron-sulfur cluster + Biotin + 5'-Deoxyadenosine + H+ + L-Methionine in the cytosol. Biotin synthase, encoded by bioB.
- Dethiobiotin + 2 Sulfur ⇌ Biotin + Hydrogen sulfide in the cytosol. Biotin synthase (EC 2.8.1.6), no gene assigned.
- 5'-Deoxyadenosine + H2O → 5'-deoxyribose + Adenine in the cytosol. 5'-deoxyadenosine nuclosidase, no gene assigned.
- Fe2+ + Protoporphyrin → 2 H+ + Protoheme in the cytosol. Ferrochelatase (EC 4.99.1.1), encoded by hemH.
- Fe2+ + Sirohydrochlorin → 3 H+ + Siroheme in the cytosol. Sirohydrochlorin ferrochelatase (EC 4.99.1.4), encoded by cobA.
- 4 H+ + IscU with bound [2Fe-2S] cluster → [2Fe-2S] iron-sulfur cluster + IscU scaffold protein in the cytosol. ISC [2Fe-2S] Transfer, encoded by iscA and iscU.
- IscS with bound sulfur + MoaD Protein with bound AMP + Nicotinamide adenine dinucleotide - reduced → AMP + IscS sulfur acceptor protein + MoaD Protein with thiocarboxylate + Nicotinamide adenine dinucleotide in the cytosol. MoaD sulfuration (nadh, assumed), encoded by moaD and ACP92_RS15740.
- Cyclic pyranopterin monophosphate + Cu2+ + 2 MoaD Protein with thiocarboxylate → 5 H+ + 2 MoaD Protein with carboxylate + Molybdopterin in the cytosol. Molybdopterin synthase, encoded by moaD and moaE.
- ATP + H+ + MoaD Protein with carboxylate → MoaD Protein with bound AMP + Diphosphate in the cytosol. Molybdopterin synthase sulfurylase, encoded by ACP92_RS00830 or tcdA.
- ATP + H+ + Molybdopterin → Adenylated molybdopterin + Diphosphate in the cytosol. Molybdopterin adenylyltransferase (EC 2.7.7.75), encoded by mog.
- Molybdenum cofactor + Adenylated molybdopterin → AMP + Bis-molybdenum cofactor + Cu2+ in the cytosol. Bis-molybdenum cofactor synthase, encoded by moeA.
- Bis-molybdenum cofactor + GTP + H+ → Bis-molybdopterin mono-guanine dinucleotide + Diphosphate in the cytosol. Bis-molybdopterin guanine dinucleotide synthase (single GDP), encoded by mobA.
- Bis-molybdopterin mono-guanine dinucleotide + GTP + H+ → Bis-molybdopterin guanine dinucleotide + Diphosphate in the cytosol. Bis-molybdopterin guanine dinucleotide synthase, encoded by mobA.
- 2 H+ + Molybdate + Adenylated molybdopterin → AMP + Cu2+ + H2O + Molybdenum cofactor in the cytosol. Molybdenum cofactor synthase, encoded by moeA.
- ATP + L-Cysteine + L-Glutamate → ADP + Gamma-L-Glutamyl-L-cysteine + H+ + Phosphate in the cytosol. Gamma-glutamylcysteine synthetase (EC 6.3.2.2), encoded by gshA.
- ATP + Gamma-L-Glutamyl-L-cysteine + Glycine → ADP + Reduced glutathione + H+ + Phosphate in the cytosol. Glutathione synthetase (EC 6.3.2.3), encoded by gshB.
- Formaldehyde + Reduced glutathione ⇌ Hydroxymethylglutathione in the cytosol. Formaldehyde glutathione ligase (spontaneous) (EC 4.4.1.22), spontaneous (no gene).
- Hydroxymethylglutathione + Nicotinamide adenine dinucleotide ⇌ S-Formylglutathione + H+ + Nicotinamide adenine dinucleotide - reduced in the cytosol. Formaldehyde dehydrogenase (EC 1.1.1, 1.1.1.284), encoded by ACP92_RS13570.
- S-Formylglutathione + H2O → Formate + Reduced glutathione + H+ in the cytosol. S-Formylglutathione hydralase (EC 3.1.2.12), encoded by fghA.
- Oxidized glutathione + H+ + Nicotinamide adenine dinucleotide phosphate - reduced ⇌ 2 Reduced glutathione + Nicotinamide adenine dinucleotide phosphate in the cytosol. Glutathione oxidoreductase (EC 1.8.1.7), encoded by gorA.
- ATP + L-Glutamate + TRNA (Glu) → AMP + L-Glutamyl-tRNA(Glu) + Diphosphate in the cytosol. Glutamyl-tRNA synthetase (EC 6.1.1.24), encoded by gltX.
- L-Glutamyl-tRNA(Glu) + H+ + Nicotinamide adenine dinucleotide phosphate - reduced → L-Glutamate 1-semialdehyde + Nicotinamide adenine dinucleotide phosphate + TRNA (Glu) in the cytosol. Glutamyl-tRNA reductase (EC 1.2.1.70), encoded by hemA.
- L-Glutamate 1-semialdehyde ⇌ 5-Amino-4-oxopentanoate in the cytosol. Glutamate-1-semialdehyde aminotransferase (EC 5.4.3.8), encoded by hemL.
- 2 5-Amino-4-oxopentanoate → H+ + 2 H2O + Porphobilinogen in the cytosol. Porphobilinogen synthase (EC 4.2.1.24), encoded by hemB.
- H2O + 4 Porphobilinogen → Hydroxymethylbilane + 4 Ammonium in the cytosol. Hydroxymethylbilane synthase (EC 4.3.1.8), encoded by hemC.
- Hydroxymethylbilane → H2O + Uroporphyrinogen III in the cytosol. Uroporphyrinogen-III synthase (EC 4.2.1.75), encoded by ACP92_RS14620.
- 2 S-Adenosyl-L-methionine + Uroporphyrinogen III → 2 S-Adenosyl-L-homocysteine + Dihydrosirohydrochlorin + H+ in the cytosol. Uroporphyrinogen methyltransferase (EC 2.1.1.107), encoded by ACP92_RS14615 or cobA.
- Dihydrosirohydrochlorin + Nicotinamide adenine dinucleotide → H+ + Nicotinamide adenine dinucleotide - reduced + Sirohydrochlorin in the cytosol. Sirohydrochlorin dehydrogenase (NAD) (EC 1.3.1.76), encoded by cobA.
- 4 H+ + Uroporphyrinogen III → 4 CO2 + Coproporphyrinogen III in the cytosol. Uroporphyrinogen decarboxylase (uroporphyrinogen III) (EC 4.1.1.37), encoded by WP_013236280.1.
- Coproporphyrinogen III + 2 H+ + O2 → 2 CO2 + 2 H2O + Protoporphyrinogen IX in the cytosol. Coproporphyrinogen oxidase (O2 required) (EC 1.3.3.3), encoded by WP_041311120.1.
- 1.5 O2 + Protoporphyrinogen IX → 3 H2O + Protoporphyrin in the cytosol. Protoporphyrinogen oxidase (aerobic) (EC 1.3.3.4), encoded by ACP92_RS02960 or prmC.
- 2 S-Adenosyl-L-methionine + Coproporphyrinogen III → 2 CO2 + 2 5'-Deoxyadenosine + 2 L-Methionine + Protoporphyrinogen IX in the cytosol. Oxygen Independent coproporphyrinogen-III oxidase (EC 1.3.99.22), encoded by hemW or hemN.
- L-Glutamate + 2-Oxo-3-hydroxy-4-phosphobutanoate ⇌ 2-Oxoglutarate + O-Phospho-4-hydroxy-L-threonine in the cytosol. O-Phospho-4-hydroxy-L-threonine:2-oxoglutarate aminotransferase (EC 2.6.1.52), encoded by serC.
- 2-Demethylmenaquinol 8 + S-Adenosyl-L-methionine → S-Adenosyl-L-homocysteine + H+ + Menaquinol 8 in the cytosol. S-adenosylmethione:2-demthylmenaquinole methyltransferase (menaquinone 8) (EC 2.1.1.163), encoded by ubiE.
- 5-amino-1-(5-phospho-D-ribosyl)imidazole + H2O → 4-Amino-2-methyl-5-phosphomethylpyrimidine + 2 Formate + 4 H+ in the cytosol. 4-amino-2-methyl-5-phosphomethylpyrimidine synthetase, encoded by thiC.
- 4-Amino-2-methyl-5-phosphomethylpyrimidine + ATP → 2-Methyl-4-amino-5-hydroxymethylpyrimidine diphosphate + ADP in the cytosol. Phosphomethylpyrimidine kinase (EC 2.7.4.7), encoded by thiD or thiE.
- 2-Methyl-4-amino-5-hydroxymethylpyrimidine diphosphate + H2O → 4-Amino-2-methyl-5-phosphomethylpyrimidine + H+ + Phosphate in the cytosol. 2-Methyl-4-amino-5-hydroxymethylpyrimidine diphosphatase, encoded by ACP92_RS03475.
- 5-amino-1-(5-phospho-D-ribosyl)imidazole + H2O + Nicotinamide adenine dinucleotide → 4-Amino-2-methyl-5-phosphomethylpyrimidine + 2 Formate + 3 H+ + Nicotinamide adenine dinucleotide - reduced in the cytosol. 4-amino-2-methyl-5-phosphomethylpyrimidine synthetase, encoded by thiC.
- L-Aspartate + H+ → Beta-Alanine + CO2 in the cytosol. Aspartate 1-decarboxylase (EC 4.1.1.15), encoded by panD.
- Beta-Alanine + ATP + (R)-Pantoate → AMP + H+ + (R)-Pantothenate + Diphosphate in the cytosol. Pantothenate synthase (EC 6.3.2.1), encoded by panC.
- ATP + (R)-Pantothenate → D-4'-Phosphopantothenate + ADP + H+ in the cytosol. Pantothenate kinase (EC 2.7.1.33), encoded by ACP92_RS21455.
- D-4'-Phosphopantothenate + CTP + L-Cysteine → N-((R)-4-Phosphopantothenoyl)-L-cysteine + CMP + H+ + Diphosphate in the cytosol. Phosphopantothenate-cysteine ligase (EC 6.3.2.5), encoded by coaBC.
- N-((R)-4-Phosphopantothenoyl)-L-cysteine + H+ → CO2 + Pantetheine 4'-phosphate in the cytosol. Phosphopantothenoylcysteine decarboxylase (EC 4.1.1.36), encoded by coaBC.
- ATP + H+ + Pantetheine 4'-phosphate → Dephospho-CoA + Diphosphate in the cytosol. Pantetheine-phosphate adenylyltransferase (EC 2.7.7.3), encoded by coaD.
- ATP + Dephospho-CoA → ADP + Coenzyme A + H+ in the cytosol. Dephospho-CoA kinase (EC 2.7.1.24), encoded by coaE.
- L-Aspartate + Ubiquinone-8 → H+ + Iminoaspartate + Ubiquinol-8 in the cytosol. L-aspartate oxidase, encoded by nadB.
- L-Aspartate + Fumarate → H+ + Iminoaspartate + Succinate in the cytosol. L-aspartate oxidase (EC 1.5.99), encoded by nadB.
- L-Aspartate + O2 → H+ + Hydrogen peroxide + Iminoaspartate in the cytosol. L-aspartate oxidase (EC 1.4.3.16), encoded by nadB.
- L-Cysteine + Dethiobiotin → L-Alanine + Biotin + 2 H+ in the cytosol. Biotin synthase (ala-L producing), encoded by bioB.
- S-Adenosyl-L-methionine + Dethiobiotin + Sulfur → Biotin + 5'-Deoxyadenosine + H+ + L-Methionine in the cytosol. Biotin synthase (EC 2.8.1.6), encoded by bioB.
- ATP + Cobinamide + H+ ⇌ Adenosyl cobinamide + Inorganic triphosphate in the cytosol. Cobinamide adenyltransferase (EC 2.5.1.17), encoded by cobO.
- ATP + Cob(I)alamin + H+ ⇌ Adenosylcobalamin + Inorganic triphosphate in the cytosol. Cob(I)alamin adenosyltransferase (EC 2.5.1.17), encoded by cobO.
- ATP + Cobinamide + H2O → Adenosyl cobinamide + Phosphate + Diphosphate in the cytosol. Cobinamide adenyltransferase, encoded by cobO.
- ATP + Cob(I)alamin + H2O → Adenosylcobalamin + Phosphate + Diphosphate in the cytosol. Cob(I)alamin adenosyltransferase (EC 2.5.1.17), encoded by cobO.
- Chorismate → 4-Hydroxybenzoate + Pyruvate in the cytosol. Chorismate pyruvate lyase (EC 4.1.3.40), encoded by ACP92_RS01975.
- GTP + H2O → Cyclic pyranopterin monophosphate + Diphosphate in the cytosol. Cyclic pyranopterin monophosphate synthase (EC 4.1.99.18), encoded by moaC and moaA.
- D-Ribulose 5-phosphate → 3,4-dihydroxy-2-butanone 4-phosphate + Formate + H+ in the cytosol. 3,4-Dihydroxy-2-butanone-4-phosphate synthase (EC 4.1.99.12), encoded by ribBA.
- 4-(1-D-Ribitylamino)-5-aminouracil + 3,4-dihydroxy-2-butanone 4-phosphate → 6,7-Dimethyl-8-(1-D-ribityl)lumazine + 2 H2O + Phosphate in the cytosol. Riboflavin synthase (EC 2.5.1.78), encoded by ribH.
- 2 6,7-Dimethyl-8-(1-D-ribityl)lumazine → 4-(1-D-Ribitylamino)-5-aminouracil + Riboflavin in the cytosol. Riboflavin synthase (EC 2.5.1.9), encoded by ACP92_RS18190.
- H+ + Nicotinamide adenine dinucleotide - reduced + Riboflavin → Nicotinamide adenine dinucleotide + Reduced riboflavin in the cytosol. Flavin reductase (NAD) (EC 1.5.1.41), encoded by andAb.
- ATP + Riboflavin → ADP + FMN + H+ in the cytosol. Riboflavin kinase (EC 2.7.1.26), encoded by ACP92_RS00775 or ACP92_RS07025.
- ATP + FMN + H+ → Flavin adenine dinucleotide oxidized + Diphosphate in the cytosol. FMN adenylyltransferase (EC 2.7.7.2), encoded by ACP92_RS07025.
- FMN + H+ + Nicotinamide adenine dinucleotide - reduced → Reduced FMN + Nicotinamide adenine dinucleotide in the cytosol. FMN reductase (EC 1.5.1.42), encoded by ssuE or andAb or WP_041312059.1.
- FMN + H+ + Nicotinamide adenine dinucleotide phosphate - reduced → Reduced FMN + Nicotinamide adenine dinucleotide phosphate in the cytosol. FMN reductase (EC 1.5.1.39), encoded by ssuE or andAb.
- H+ + O-Succinylbenzoyl-CoA → 1,4-dihydroxy-2-napthoyl-CoA + H2O in the cytosol. 1,4-dihydroxy-2-napthoyl-CoA synthase, no gene assigned.
- 1,4-dihydroxy-2-napthoyl-CoA + H2O → Coenzyme A + 1,4-Dihydroxy-2-naphthoate + H+ in the cytosol. 1,4-dihydroxy-2-napthoyl-CoA thioesterase, encoded by ybgC.
- D-Erythrose 4-phosphate + H2O + Nicotinamide adenine dinucleotide ⇌ 4-Phospho-D-erythronate + 2 H+ + Nicotinamide adenine dinucleotide - reduced in the cytosol. Erythrose 4-phosphate dehydrogenase (EC 1.2.1.72), no gene assigned.
- 4-Phospho-D-erythronate + Nicotinamide adenine dinucleotide ⇌ H+ + Nicotinamide adenine dinucleotide - reduced + 2-Oxo-3-hydroxy-4-phosphobutanoate in the cytosol. Erythronate 4-phosphate (4per) dehydrogenase (EC 1.1.1.290), encoded by ACP92_RS16680.
- Flavin adenine dinucleotide oxidized + H+ + Nicotinamide adenine dinucleotide - reduced → Flavin adenine dinucleotide reduced + Nicotinamide adenine dinucleotide in the cytosol. FAD reductase (EC 1.5.1.45), encoded by hpaC or andAb.
- Flavin adenine dinucleotide reduced + 2 Fe3+ → Flavin adenine dinucleotide oxidized + 2 Fe2+ + 2 H+ in the cytosol. Fe(III) reduction, encoded by andAb.
- ATP + GDP → AMP + H+ + Guanosine 3',5'-bis(diphosphate) in the cytosol. GDP diphosphokinase (EC 2.7.6.5), encoded by ACP92_RS09820 or ACP92_RS10600.
- H2O + Guanosine 3',5'-bis(diphosphate) → GDP + Diphosphate in the cytosol. Guanosine-3',5'-bis(diphosphate) 3'-diphosphatase (EC 3.1.7.2), encoded by ACP92_RS10600.
- Reduced glutathione + H2O → Cys-Gly + L-Glutamate in the periplasm. Glutathione hydralase (periplasmic) (EC 3.4.19, 3.4.19.13), encoded by ggt.
- GTP + H2O → 2-Amino-4-hydroxy-6-(erythro-1,2,3-trihydroxypropyl)dihydropteridine triphosphate + Formate + H+ in the cytosol. GTP cyclohydrolase I (EC 3.5.4.16), encoded by folE.
- 2-Amino-4-hydroxy-6-(erythro-1,2,3-trihydroxypropyl)dihydropteridine triphosphate + H2O → Dihydroneopterin monophosphate + H+ + Diphosphate in the cytosol. Dihydroneopterin triphosphate pyrophosphatase (EC 3.6.1.67), encoded by nudB or ACP92_RS01740 or ACP92_RS01825 or recQ or ACP92_RS07965 or ACP92_RS16035.
- Dihydroneopterin monophosphate + H2O → Dihydroneopterin + Phosphate in the cytosol. Dihydroneopterin monophosphate dephosphorylase (EC 3.6.1.-), encoded by ACP92_RS01825 or recQ or ACP92_RS07965 or ACP92_RS16035.
- Dihydroneopterin ⇌ 6-hydroxymethyl dihydropterin + Glycolaldehyde in the cytosol. Dihydroneopterin aldolase reversible (EC 4.1.2.25), no gene assigned.
- 6-hydroxymethyl dihydropterin + ATP → 6-hydroxymethyl-dihydropterin pyrophosphate + AMP + H+ in the cytosol. 6-hydroxymethyl-dihydropterin pyrophosphokinase (EC 2.7.6.3), encoded by folK.
- GTP + 3 H2O → 2,5-Diamino-6-(ribosylamino)-4-(3H)-pyrimidinone 5'-phosphate + Formate + 2 H+ + Diphosphate in the cytosol. GTP cyclohydrolase II (25drapp) (EC 3.5.4.25), no gene assigned.
- 2,5-Diamino-6-(ribosylamino)-4-(3H)-pyrimidinone 5'-phosphate + H+ + H2O → 5-Amino-6-(5'-phosphoribosylamino)uracil + Ammonium in the cytosol. Diaminohydroxyphosphoribosylaminopryrimidine deaminase (25drapp) (EC 3.5.4.26), encoded by ribD.
- 5-Amino-6-(5'-phosphoribosylamino)uracil + H+ + Nicotinamide adenine dinucleotide phosphate - reduced → 5-Amino-6-(5'-phosphoribitylamino)uracil + Nicotinamide adenine dinucleotide phosphate in the cytosol. 5-amino-6-(5-phosphoribosylamino)uracil reductase (EC 1.1.1.193), encoded by ribD.
- 5-Amino-6-(5'-phosphoribitylamino)uracil + H2O → 4-(1-D-Ribitylamino)-5-aminouracil + Phosphate in the cytosol. Pyrimidine phosphatase (EC 3.1.3.-), no gene assigned.
- ATP + GTP → AMP + Guanosine 3'-diphosphate 5'-triphosphate + H+ in the cytosol. GTP diphosphokinase (EC 2.7.6.5), encoded by ACP92_RS09820.
- Guanosine 3'-diphosphate 5'-triphosphate + H2O → GTP + Diphosphate in the cytosol. Guanosine 3'-diphosphate 5'-triphosphate 3'-diphosphatase (EC 3.1.7.2), encoded by ACP92_RS10600.
- Guanosine 3'-diphosphate 5'-triphosphate + H2O → H+ + Phosphate + Guanosine 3',5'-bis(diphosphate) in the cytosol. Guanosine-5'-triphosphate,3'-diphosphate diphosphatase (EC 3.6.1.40), encoded by ACP92_RS09400.
- 4-Amino-5-hydroxymethyl-2-methylpyrimidine + ATP → 4-Amino-2-methyl-5-phosphomethylpyrimidine + ADP + H+ in the cytosol. Hydroxymethylpyrimidine kinase (ATP) (EC 2.7.1.49), encoded by thiD or thiE.
- Chorismate ⇌ Isochorismate in the cytosol. Isochorismate synthase (EC 5.4.4.2), no gene assigned.
- H2O + Isochorismate → 2,3-Dihydro-2,3-dihydroxybenzoate + Pyruvate in the cytosol. Isochorismatase (EC 3.3.2.1), no gene assigned.
- 2,3-Dihydro-2,3-dihydroxybenzoate + Nicotinamide adenine dinucleotide ⇌ 2,3-Dihydroxybenzoate + H+ + Nicotinamide adenine dinucleotide - reduced in the cytosol. 2,3-dihydro-2,3-dihydroxybenzoate dehydrogenase (EC 1.3.1.28), encoded by ACP92_RS19825.
- 2,3-Dihydroxybenzoate + ATP → (2,3-Dihydroxybenzoyl)adenylate + Diphosphate in the cytosol. 2,3-dihydroxybenzoate adenylate synthase (EC 2.7.7.58), no gene assigned.
- 3 (2,3-Dihydroxybenzoyl)adenylate + 3 L-seryl-AMP → 6 AMP + Enterochelin + 9 H+ in the cytosol. Enterochelin synthase, no gene assigned.
- H+ + Octanoyl-ACP (n-C8:0ACP) → Acyl carrier protein + Octanoate (protein bound) in the cytosol. Lipoyl(octanoyl) transferase, encoded by lipB.
- 3-Methyl-2-oxobutanoate + H2O + 5,10-Methylenetetrahydrofolate → 2-Dehydropantoate + 5,6,7,8-Tetrahydrofolate in the cytosol. 3-methyl-2-oxobutanoate hydroxymethyltransferase (EC 2.1.2.11), encoded by panB.
- 2-Dehydropantoate + H+ + Nicotinamide adenine dinucleotide phosphate - reduced → Nicotinamide adenine dinucleotide phosphate + (R)-Pantoate in the cytosol. 2-dehydropantoate 2-reductase (EC 1.1.1.169), encoded by ACP92_RS05725.
- H2O + Nicotinamide adenine dinucleotide → AMP + 2 H+ + NMN in the cytosol. NAD diphosphatase (EC 3.6.1.9), encoded by ligA or ACP92_RS16110.
- ATP + H+ + NMN → Nicotinamide adenine dinucleotide + Diphosphate in the cytosol. Nicotinamide-nucleotide adenylyltransferase (EC 2.7.7.18), encoded by ACP92_RS17720 or ACP92_RS22810.
- ATP + Nicotinamide adenine dinucleotide → ADP + H+ + Nicotinamide adenine dinucleotide phosphate in the cytosol. NAD kinase (EC 2.7.1.23), encoded by ACP92_RS03055.
- H2O + Nicotinamide adenine dinucleotide → ADPribose + H+ + Nicotinamide in the cytosol. NAD nucleosidase (EC 3.5.1.-), no gene assigned.
- H2O + Nicotinamide → Nicotinate + Ammonium in the cytosol. Nicotinamidase (EC 3.5.1.19), encoded by biuH.
- ATP + H2O + Nicotinate + 5-Phospho-alpha-D-ribose 1-diphosphate → ADP + Nicotinate D-ribonucleotide + Phosphate + Diphosphate in the cytosol. Nicotinic acid mononucleotide pyrophosphorylase (EC 6.3.4.21), encoded by pncB.
- ATP + Deamino-NAD+ + Ammonium → AMP + H+ + Nicotinamide adenine dinucleotide + Diphosphate in the cytosol. NAD synthase (nh3) (EC 6.3.1.5), encoded by mnmA or ACP92_RS22815.
- ATP + Pyridoxal → ADP + H+ + Pyridoxal 5'-phosphate in the cytosol. Pyridoxal kinase (EC 2.7.1.35), no gene assigned.
- ATP + N Ribosylnicotinamide C11H15N2O5 → ADP + H+ + NMN in the cytosol. Ribosylnicotinamide kinase (EC 2.7.1.22), encoded by ACP92_RS11710.
- ATP + H+ + L-Serine ⇌ Diphosphate + L-seryl-AMP in the cytosol. (L-seryl)adenylate synthase, encoded by ACP92_RS11695 or ACP92_RS11705.
- S-Adenosyl-L-methionine + Nicotinamide adenine dinucleotide phosphate - reduced + L-Tyrosine → P-Cresol + 5'-Deoxyadenosine + Dehydroglycine + H+ + L-Methionine + Nicotinamide adenine dinucleotide phosphate in the cytosol. Tyrosine lyase (EC 4.1.99.19), encoded by ACP92_RS02130.